L-isoleucine biosynthesis in Kaistella carnis

Class: Amino-acid biosynthesis. Proteins placed by automatic annotation (unreviewed entries).

Sub-pathway: 2-oxobutanoate from L-threonine
Step 1 of 1: threonine ammonia-lyase (EC 4.3.1.19). Genes: ilvA (EIB73_09900, A0A3G8XJ04)
  L-threonine = 2-oxobutanoate + NH4(+) [RHEA:22108]

Sub-pathway: L-isoleucine from 2-oxobutanoate
Step 1 of 4: acetolactate synthase (EC 2.2.1.6). Genes: ilvB (EIB73_09915, A0A3G8XKW6), ilvN (EIB73_09910, A0A3G8XNW5)
  2 pyruvate + H(+) = (2S)-2-acetolactate + CO2 [RHEA:25249]
Step 3 of 4: dihydroxy-acid dehydratase (EC 4.2.1.9). Genes: ilvD (EIB73_09920, A0A3G8XK38)
  (2R)-2,3-dihydroxy-3-methylbutanoate = 3-methyl-2-oxobutanoate + H2O [RHEA:24809]
  (2R,3R)-2,3-dihydroxy-3-methylpentanoate = (S)-3-methyl-2-oxopentanoate + H2O [RHEA:27694]
Step 4 of 4: branched-chain-amino-acid transaminase (EC 2.6.1.42). Genes: EIB73_02535 (A0A3G8XFF7), ilvE (EIB73_09925, A0A3G8XJ96)
  L-valine + 2-oxoglutarate = 3-methyl-2-oxobutanoate + L-glutamate [RHEA:24813]
  L-leucine + 2-oxoglutarate = 4-methyl-2-oxopentanoate + L-glutamate [RHEA:18321]
  L-isoleucine + 2-oxoglutarate = (S)-3-methyl-2-oxopentanoate + L-glutamate [RHEA:24801]

Not placed at a step:
Other members. Genes: ilvC (EIB73_09905, A0A3G8XYX8)
